Pathway: Amino sugar and nucleotide sugar metabolism - Kordia sp. SMS9
KEGG pathway kos00520
Organism: Kordia sp. SMS9 (Prokaryotes > Bacteria > Bacteroidota > Kordia)
Genes are placed on KEGG's reference pathway by orthology. The organism may not use every step.
Class: Metabolism > Glycan biosynthesis and metabolism

GDP-Man biosynthesis, Fru-6P => GDP-Man (module M01000, complete in this genome):
1. D-Fructose 6-phosphate <=> D-Mannose 6-phosphate. D-Mannose 6-phosphate <=> D-Fructose 6-phosphate (R00772, EC 5.3.1.8). Catalysed by mannose-6-phosphate isomerase: manA (KORDIASMS9_02387).
2. D-Mannose 6-phosphate <=> D-Mannose 1-phosphate (R01818, EC 5.4.2.8). Catalysed by phosphomannomutase: algC (KORDIASMS9_03421).
3. D-Mannose 1-phosphate <=> GDP-mannose. GTP + D-Mannose 1-phosphate <=> Diphosphate + GDP-mannose (R00885, EC 2.7.7.13). Catalysed by mannose-1-phosphate guanylyltransferase: rfbM (KORDIASMS9_00157).

UDP-GlcA/GalA biosynthesis, UDP-Glc => UDP-GlcA => UDP-GalA (module M00999, complete in this genome):
1. UDP-glucose => UDP-glucuronate. UDP-glucose + H2O + 2 NAD+ <=> UDP-glucuronate + 2 NADH + 2 H+ (R00286, EC 1.1.1.22). Catalysed by UDPglucose 6-dehydrogenase: tuaD (KORDIASMS9_01206).
2. UDP-glucuronate <=> UDP-D-galacturonate (R01385, EC 5.1.3.6). Catalysed by UDP-glucuronate 4-epimerase: KORDIASMS9_04188.

UDP-MurNAc biosynthesis, Fru-6P => UDP-MurNAc (module M00995, partly present):
1. D-Fructose 6-phosphate => D-Glucosamine 6-phosphate. L-Glutamine + D-Fructose 6-phosphate <=> L-Glutamate + D-Glucosamine 6-phosphate (R00768, EC 2.6.1.16). Catalysed by glutamine---fructose-6-phosphate transaminase (isomerizing): glmS (KORDIASMS9_00726).
2. D-Glucosamine 6-phosphate <=> alpha-D-Glucosamine 1-phosphate. Reaction R02060. No gene is listed for this step.
3. alpha-D-Glucosamine 1-phosphate => N-Acetyl-alpha-D-glucosamine 1-phosphate. Reaction R05332. No gene is listed for this step.
4. N-Acetyl-alpha-D-glucosamine 1-phosphate => UDP-N-acetyl-alpha-D-glucosamine. Reaction R00416. No gene is listed for this step.
5. UDP-N-acetyl-alpha-D-glucosamine => UDP-N-acetyl-3-(1-carboxyvinyl)-D-glucosamine. Phosphoenolpyruvate + UDP-N-acetyl-alpha-D-glucosamine <=> UDP-N-acetyl-3-(1-carboxyvinyl)-D-glucosamine + Orthophosphate (R00660, EC 2.5.1.7). Catalysed by UDP-N-acetylglucosamine 1-carboxyvinyltransferase: murA (KORDIASMS9_02851).
6. UDP-N-acetyl-3-(1-carboxyvinyl)-D-glucosamine => UDP-N-acetylmuramate. UDP-N-acetylmuramate + NAD+ <=> UDP-N-acetyl-3-(1-carboxyvinyl)-D-glucosamine + NADH + H+ (R03191, EC 1.3.1.98). Catalysed by UDP-N-acetylmuramate dehydrogenase: murB (KORDIASMS9_02291). Alternatively: UDP-N-acetylmuramate + NADP+ <=> UDP-N-acetyl-3-(1-carboxyvinyl)-D-glucosamine + NADPH + H+ (R03192, EC 1.3.1.98). Catalysed by UDP-N-acetylmuramate dehydrogenase: murB.

UDP-Glc biosynthesis, Glc => UDP-Glc (module M00549, partly present):
1. alpha-D-Glucose => alpha-D-Glucose 6-phosphate. ATP + alpha-D-Glucose <=> ADP + alpha-D-Glucose 6-phosphate (R01786, EC 2.7.1.2). Catalysed by glucokinase: glkA (KORDIASMS9_02978).
2. alpha-D-Glucose 6-phosphate <=> D-Glucose 1-phosphate. D-Glucose 1-phosphate <=> alpha-D-Glucose 6-phosphate (R00959, EC 5.4.2.2). Catalysed by phosphoglucomutase: pgcA (KORDIASMS9_04083).
3. D-Glucose 1-phosphate <=> UDP-glucose. Reaction R00289. No gene is listed for this step.

Further reactions:
  1,6-Anhydro-N-acetyl-beta-muramate => N-Acetylmuramic acid 6-phosphate. ATP + 1,6-Anhydro-N-acetyl-beta-muramate + H2O <=> ADP + N-Acetylmuramic acid 6-phosphate (R12755, EC 2.7.1.170). Catalysed by anhydro-N-acetylmuramic acid kinase: anmK (KORDIASMS9_00186).
  UDP-glucose <=> UDP-alpha-D-galactose (R00291, EC 5.1.3.2). Catalysed by UDP-glucose 4-epimerase: galE (KORDIASMS9_01914).
  UDP-N-acetyl-alpha-D-glucosamine <=> UDP-N-acetyl-D-galactosamine (R00418, EC 5.1.3.7). Catalysed by UDP-N-acetylglucosamine/UDP-N-acetyl-alpha-D-glucosaminouronate 4-epimerase: wbgU (KORDIASMS9_01180).
  UDP-N-acetyl-alpha-D-glucosamine <=> UDP-N-acetyl-D-mannosamine (R00420, EC 5.1.3.14). Catalysed by UDP-N-acetylglucosamine 2-epimerase (non-hydrolysing): wecB (KORDIASMS9_01182).
  Chitobiose => N-Acetyl-D-glucosamine. Chitobiose + H2O <=> 2 N-Acetyl-D-glucosamine (R00022, EC 3.2.1.52). Catalysed by beta-N-acetylhexosaminidase: nagZ (KORDIASMS9_02495); hexosaminidase: exo_I (KORDIASMS9_03208).
  N-Acetylmuramic acid 6-phosphate <=> N-Acetyl-D-glucosamine 6-phosphate. (R)-Lactate + N-Acetyl-D-glucosamine 6-phosphate <=> N-Acetylmuramic acid 6-phosphate + H2O (R08555, EC 4.2.1.126). Catalysed by N-acetylmuramic acid 6-phosphate etherase: murQ (KORDIASMS9_03153).
  alpha-D-Glucose 6-phosphate <=> beta-D-Fructose 6-phosphate (R02740, EC 5.3.1.9). Catalysed by glucose-6-phosphate isomerase: pgi (KORDIASMS9_00866).
  alpha-D-Glucose 6-phosphate <=> D-Fructose 6-phosphate (R13199, EC 5.3.1.9). Catalysed by glucose-6-phosphate isomerase: pgi.
  D-Glucose 1-phosphate <=> ADP-glucose. ATP + D-Glucose 1-phosphate <=> Diphosphate + ADP-glucose (R00948, EC 2.7.7.27). Catalysed by glucose-1-phosphate adenylyltransferase: glgC (KORDIASMS9_04322).
  D-Fructose => D-Fructose 6-phosphate. ATP + D-Fructose <=> ADP + D-Fructose 6-phosphate (R00760, EC 2.7.1.4). Catalysed by fructokinase: scrK (KORDIASMS9_02946).

Other genes on the map:
  wecC (KORDIASMS9_01183): UDP-N-acetyl-D-mannosamine dehydrogenase [K02472; EC 1.1.1.336]
  wbpA (KORDIASMS9_01181): UDP-N-acetyl-D-glucosamine 6-dehydrogenase [K02474; EC 1.1.1.136, 1.1.1.-]
  wbpE (KORDIASMS9_01913): UDP-2-acetamido-2-deoxy-3-oxo-D-glucuronate aminotransferase [K13017; EC 2.6.1.98]
  KORDIASMS9_03608: UDP-N,N'-diacetylbacillosamine 2-epimerase (hydrolyzing) [K18429; EC 3.2.1.184]
  legI (KORDIASMS9_03609): N,N'-diacetyllegionaminic acid synthase [K18430; EC 2.5.1.101]
  neuA (KORDIASMS9_03605): CMP-N,N'-diacetyllegionaminic acid synthase [K18431; EC 2.7.7.82]

Modules complete in this genome:
  UDP-GlcA/GalA biosynthesis, UDP-Glc => UDP-GlcA => UDP-GalA (M00999)
  GDP-Man biosynthesis, Fru-6P => GDP-Man (M01000)
